Organism: Mycolicibacterium aromaticivorans JS19b1 = JCM 16368. Proteins placed by automatic annotation (unreviewed entries).

Sub-pathway: dimethylallyl diphosphate from (2E)-4-hydroxy-3-methylbutenyl diphosphate
Step 1 of 1: 4-hydroxy-3-methylbut-2-enyl diphosphate reductase (EC 1.17.7.4). Genes: ispH (Y900_018940, A0A064CMP9)
  isopentenyl diphosphate + 2 oxidized [2Fe-2S]-[ferredoxin] + H2O = (2E)-4-hydroxy-3-methylbut-2-enyl diphosphate + 2 reduced [2Fe-2S]-[ferredoxin] + 2 H(+) [RHEA:24488]
  dimethylallyl diphosphate + 2 oxidized [2Fe-2S]-[ferredoxin] + H2O = (2E)-4-hydroxy-3-methylbut-2-enyl diphosphate + 2 reduced [2Fe-2S]-[ferredoxin] + 2 H(+) [RHEA:24825]

Pathway: dimethylallyl diphosphate biosynthesis (isoprenoid biosynthesis) in Mycolicibacterium aromaticivorans JS19b1 = JCM 16368.
